# Lysine degradation - Phaethon lepturus (White-tailed tropicbird)
KEGG pathway plet00310
Organism: Phaethon lepturus (White-tailed tropicbird) (Eukaryotes > Animals > Birds > other Neoaves)
Derived from the reference map by orthology, which does not show that the pathway is active here.
Class: Metabolism > Amino acid metabolism

## Lysine degradation, lysine => saccharopine => acetoacetyl-CoA (module M00032, partly present)
1. L-Lysine => N6-(L-1,3-Dicarboxypropyl)-L-lysine. N6-(L-1,3-Dicarboxypropyl)-L-lysine + NADP+ + H2O <=> L-Lysine + 2-Oxoglutarate + NADPH + H+ (R00716, EC 1.5.1.8). Catalysed by alpha-aminoadipic semialdehyde synthase: AASS (104613552).
2. N6-(L-1,3-Dicarboxypropyl)-L-lysine <=> L-2-Aminoadipate 6-semialdehyde. N6-(L-1,3-Dicarboxypropyl)-L-lysine + NAD+ + H2O <=> L-Glutamate + L-2-Aminoadipate 6-semialdehyde + NADH + H+ (R02313, EC 1.5.1.9). Catalysed by alpha-aminoadipic semialdehyde synthase: AASS.
3. L-2-Aminoadipate 6-semialdehyde => L-2-Aminoadipate. Reaction R03102 or R03103. No gene is listed for this step.
4. L-2-Aminoadipate <=> 2-Oxoadipate. L-2-Aminoadipate + 2-Oxoglutarate <=> 2-Oxoadipate + L-Glutamate (R01939, EC 2.6.1.39). Catalysed by kynurenine/2-aminoadipate aminotransferase: AADAT (104623873).
5. 2-Oxoadipate + Enzyme N6-(lipoyl)lysine => [Dihydrolipoyllysine-residue succinyltransferase] S-glutaryldihydrolipoyllysine. 2-Oxoadipate + Enzyme N6-(lipoyl)lysine <=> [Dihydrolipoyllysine-residue succinyltransferase] S-glutaryldihydrolipoyllysine + CO2 (R01940, EC 1.2.4.-). Catalysed by 2-oxoadipate dehydrogenase E1 component: DHTKD1 (104621912). Alternatively: 2-Oxoadipate + Thiamin diphosphate <=> 4-Carboxy-1-hydroxybutyryl-ThPP + CO2 (R13166, EC 1.2.4.-). Catalysed by 2-oxoadipate dehydrogenase E1 component: DHTKD1. Then: 4-Carboxy-1-hydroxybutyryl-ThPP + Enzyme N6-(lipoyl)lysine <=> [Dihydrolipoyllysine-residue succinyltransferase] S-glutaryldihydrolipoyllysine + Thiamin diphosphate (R13167, EC 1.2.4.-). Catalysed by 2-oxoadipate dehydrogenase E1 component: DHTKD1.
6. [Dihydrolipoyllysine-residue succinyltransferase] S-glutaryldihydrolipoyllysine => Glutaryl-CoA. Glutaryl-CoA + Enzyme N6-(dihydrolipoyl)lysine <=> CoA + [Dihydrolipoyllysine-residue succinyltransferase] S-glutaryldihydrolipoyllysine (R02571, EC 2.3.1.61). Catalysed by 2-oxoglutarate dehydrogenase E2 component (dihydrolipoamide succinyltransferase): DLST (104619445).
* Alternative to steps 5-6: 2-Oxoadipate => Glutaryl-CoA. 2-Oxoadipate + CoA + NAD+ <=> Glutaryl-CoA + CO2 + NADH + H+ (R01933, EC 1.2.1.-). Catalysed by dihydrolipoyl dehydrogenase: DLD (104625896); 2-oxoglutarate dehydrogenase E2 component (dihydrolipoamide succinyltransferase): DLST; 2-oxoadipate dehydrogenase E1 component: DHTKD1.
7. New starting compound: Enzyme N6-(dihydrolipoyl)lysine => Enzyme N6-(lipoyl)lysine. Enzyme N6-(dihydrolipoyl)lysine + NAD+ <=> Enzyme N6-(lipoyl)lysine + NADH + H+ (R07618, EC 1.8.1.4). Catalysed by dihydrolipoyl dehydrogenase: DLD.
8. From the product of step 6: Glutaryl-CoA => Crotonoyl-CoA. Reaction R02488. No gene is listed for this step.
9. Crotonoyl-CoA => (S)-3-Hydroxybutanoyl-CoA. (S)-3-Hydroxybutanoyl-CoA <=> Crotonoyl-CoA + H2O (R03026, EC 4.2.1.17). Catalysed by enoyl-CoA hydratase / 3-hydroxyacyl-CoA dehydrogenase / 3,2-trans-enoyl-CoA isomerase: EHHADH (104621252); enoyl-CoA hydratase / long-chain 3-hydroxyacyl-CoA dehydrogenase: HADHA (104614692).
10. (S)-3-Hydroxybutanoyl-CoA <=> Acetoacetyl-CoA. (S)-3-Hydroxybutanoyl-CoA + NAD+ <=> Acetoacetyl-CoA + NADH + H+ (R01975, EC 1.1.1.35). Catalysed by 3-hydroxyacyl-CoA dehydrogenase: HADH (104614809); enoyl-CoA hydratase / 3-hydroxyacyl-CoA dehydrogenase / 3,2-trans-enoyl-CoA isomerase: EHHADH.

## Further reactions
* Acetoacetyl-CoA => Acetyl-CoA. 2 Acetyl-CoA <=> CoA + Acetoacetyl-CoA (R00238, EC 2.3.1.9). Catalysed by acetyl-CoA C-acetyltransferase: ACAT2 (104614423), ACAT1 (104627514).
* Protein lysine => Procollagen 5-hydroxy-L-lysine. Protein lysine + 2-Oxoglutarate + Oxygen <=> Procollagen 5-hydroxy-L-lysine + Succinate + CO2 (R03376, EC 1.14.11.4). Catalysed by procollagen-lysine,2-oxoglutarate 5-dioxygenase 1: PLOD1 (104622810); procollagen-lysine,2-oxoglutarate 5-dioxygenase 2: PLOD2 (104625764).
* Procollagen 5-hydroxy-L-lysine => 5-(D-Galactosyloxy)-L-lysine-procollagen. UDP-alpha-D-galactose + Procollagen 5-hydroxy-L-lysine <=> UDP + 5-(D-Galactosyloxy)-L-lysine-procollagen (R03380, EC 2.4.1.50). Catalysed by collagen beta-1,O-galactosyltransferase: 104628523.
* L-Hydroxylysine => 5-Phosphooxy-L-lysine. GTP + L-Hydroxylysine <=> GDP + 5-Phosphooxy-L-lysine (R03378, EC 2.7.1.81). Catalysed by hydroxylysine kinase: HYKK (104613672).
* 5-Phosphooxy-L-lysine => L-2-Aminoadipate 6-semialdehyde. 5-Phosphooxy-L-lysine + H2O <=> L-2-Aminoadipate 6-semialdehyde + Ammonia + Orthophosphate (R10270, EC 4.2.3.134). Catalysed by 5-phosphonooxy-L-lysine phospho-lyase: PHYKPL (104614931).
* Protein lysine => Protein N6-methyl-L-lysine. Protein lysine + S-Adenosyl-L-methionine <=> Protein N6-methyl-L-lysine + S-Adenosyl-L-homocysteine (R03875, EC 2.1.1.354, 2.1.1.355, 2.1.1.356, 2.1.1.357, 2.1.1.359, 2.1.1.360, 2.1.1.361, 2.1.1.364, 2.1.1.367, 2.1.1.370, 2.1.1.371, 2.1.1.60). Catalysed by [histone H3]-lysine9 N-methyltransferase (ecotropic virus integration site 1 protein): MECOM (104623847); [histone H3]-lysine4 N-trimethyltransferase MLL1: 104627680; [histone H3]-lysine4 N-trimethyltransferase MLL3: KMT2C (104618442); [histone H3]-lysine4 N-trimethyltransferase MLL5: KMT2E (104626408); [histone H3]-lysine9 N-trimethyltransferase SUV39H: SUV39H2 (104621630); [histone H3]-lysine9 N-trimethyltransferase EHMT: EHMT1 (104628592); [histone H3]-lysine4 N-trimethyltransferase SETD1: SETD1B (104627930); [histone H3]-lysine36 N-trimethyltransferase: SETD2 (104618506); [histone H3]-lysine36 N-dimethyltransferase NSD2: NSD2 (104618087); [histone H3]-lysine4 N-dimethyltransferase / [histone H3]-lysine27 N-dimethyltransferase: NSD3 (104623200); [histone H3]-lysine4/36 N-trimethyltransferase SMYD: SMYD1 (104624062), SMYD3 (104626429), SMYD2 (104620942); [histone H3]-lysine79 N-trimethyltransferase: DOT1L (104620532); [histone H4]-lysine20 N-methyltransferase SETD8: KMT5A (104620595); [histone H3]-lysine27 N-trimethyltransferase EZH2: EZH2 (104625737); [histone H3]-lysine4 N-methyltransferase: SETD7 (104615039); [histone H3]-lysine9 N-trimethyltransferase PRDM2: PRDM2 (104625835); [histone H3]-lysine36 N-dimethyltransferase SETMAR: 104618647; [histone H3]-lysine36 N-dimethyltransferase NSD1: NSD1 (104619167); [histone H3]-lysine27 N-trimethyltransferase EZH1: EZH1 (104614357); [histone H3]-lysine9 N-trimethyltransferase SETDB2: SETDB2 (104622540); calmodulin-lysine N-methyltransferase: CAMKMT (104616394); [histone H4]-lysine20 N-methyltransferase PRDM6: 104624542; [histone H3]-lysine9 N-methyltransferase: PRDM16 (104624450).
* Protein N6-methyl-L-lysine => Protein N6,N6-dimethyl-L-lysine. S-Adenosyl-L-methionine + Protein N6-methyl-L-lysine <=> S-Adenosyl-L-homocysteine + Protein N6,N6-dimethyl-L-lysine (R04866, EC 2.1.1.354, 2.1.1.355, 2.1.1.356, 2.1.1.357, 2.1.1.359, 2.1.1.360, 2.1.1.362, 2.1.1.370, 2.1.1.371, 2.1.1.60). Catalysed by [histone H3]-lysine4 N-trimethyltransferase MLL1: 104627680; [histone H3]-lysine4 N-trimethyltransferase MLL3: KMT2C; [histone H3]-lysine4 N-trimethyltransferase MLL5: KMT2E; [histone H3]-lysine9 N-trimethyltransferase SUV39H: SUV39H2; [histone H3]-lysine9 N-trimethyltransferase EHMT: EHMT1; [histone H3]-lysine4 N-trimethyltransferase SETD1: SETD1B; [histone H3]-lysine36 N-trimethyltransferase: SETD2; [histone H3]-lysine36 N-dimethyltransferase NSD2: NSD2; [histone H3]-lysine4 N-dimethyltransferase / [histone H3]-lysine27 N-dimethyltransferase: NSD3; [histone H3]-lysine4/36 N-trimethyltransferase SMYD: SMYD1, SMYD3, SMYD2; [histone H3]-lysine79 N-trimethyltransferase: DOT1L; [histone H4]-N-methyl-L-lysine20 N-methyltransferase: KMT5B (104618335); [histone H3]-lysine27 N-trimethyltransferase EZH2: EZH2; [histone H3]-lysine9 N-trimethyltransferase PRDM2: PRDM2; [histone H3]-lysine36 N-dimethyltransferase SETMAR: 104618647; [histone H3]-lysine36 N-dimethyltransferase NSD1: NSD1; [histone H3]-lysine27 N-trimethyltransferase EZH1: EZH1; [histone H3]-lysine9 N-trimethyltransferase SETDB2: SETDB2; calmodulin-lysine N-methyltransferase: CAMKMT.
* Protein N6,N6-dimethyl-L-lysine => Protein N6,N6,N6-trimethyl-L-lysine. S-Adenosyl-L-methionine + Protein N6,N6-dimethyl-L-lysine <=> S-Adenosyl-L-homocysteine + Protein N6,N6,N6-trimethyl-L-lysine (R04867, EC 2.1.1.354, 2.1.1.355, 2.1.1.356, 2.1.1.359, 2.1.1.360, 2.1.1.366, 2.1.1.60). Catalysed by [histone H3]-lysine4 N-trimethyltransferase MLL1: 104627680; [histone H3]-lysine4 N-trimethyltransferase MLL3: KMT2C; [histone H3]-lysine4 N-trimethyltransferase MLL5: KMT2E; [histone H3]-lysine9 N-trimethyltransferase SUV39H: SUV39H2; [histone H3]-lysine9 N-trimethyltransferase EHMT: EHMT1; [histone H3]-N6,N6-dimethyl-lysine9 N-methyltransferase: SETDB1 (104619247); [histone H3]-lysine4 N-trimethyltransferase SETD1: SETD1B; [histone H3]-lysine36 N-trimethyltransferase: SETD2; [histone H3]-lysine36 N-dimethyltransferase NSD2: NSD2; [histone H3]-lysine4 N-dimethyltransferase / [histone H3]-lysine27 N-dimethyltransferase: NSD3; [histone H3]-lysine4/36 N-trimethyltransferase SMYD: SMYD1, SMYD3, SMYD2; [histone H3]-lysine79 N-trimethyltransferase: DOT1L; [histone H3]-lysine27 N-trimethyltransferase EZH2: EZH2; [histone H3]-lysine9 N-trimethyltransferase PRDM2: PRDM2; [histone H3]-lysine36 N-dimethyltransferase NSD1: NSD1; [histone H3]-lysine27 N-trimethyltransferase EZH1: EZH1; [histone H3]-lysine9 N-trimethyltransferase SETDB2: SETDB2; calmodulin-lysine N-methyltransferase: CAMKMT.
* N6,N6,N6-Trimethyl-L-lysine => (3S)-3-Hydroxy-N6,N6,N6-trimethyl-L-lysine. N6,N6,N6-Trimethyl-L-lysine + 2-Oxoglutarate + Oxygen <=> (3S)-3-Hydroxy-N6,N6,N6-trimethyl-L-lysine + Succinate + CO2 (R03451, EC 1.14.11.8). Catalysed by trimethyllysine dioxygenase: TMLHE (104617113).
* 4-Trimethylammoniobutanal => 4-Trimethylammoniobutanoate. 4-Trimethylammoniobutanal + NAD+ + H2O <=> 4-Trimethylammoniobutanoate + NADH + H+ (R03283, EC 1.2.1.3, 1.2.1.47). Catalysed by aldehyde dehydrogenase (NAD+): ALDH2 (104614415); aldehyde dehydrogenase family 9 member A1: ALDH9A1 (104627477).
* 4-Trimethylammoniobutanoate => Carnitine. 4-Trimethylammoniobutanoate + 2-Oxoglutarate + Oxygen <=> Carnitine + Succinate + CO2 (R02397, EC 1.14.11.1). Catalysed by gamma-butyrobetaine dioxygenase: BBOX1 (104614505).
